Thiamine metabolism - Thermoanaerobacterium saccharolyticum
KEGG pathway tsh00730
Organism: Thermoanaerobacterium saccharolyticum (Prokaryotes > Bacteria > Clostridia > Thermoanaerobacterium)
The steps and any description are KEGG's general ones. This genome's genes are matched to them by orthology.
Class: Metabolism > Metabolism of cofactors and vitamins

Thiamine salvage pathway, HMP/HET => TMP (module M00899, complete in this genome)
(1) 5-(2-Hydroxyethyl)-4-methylthiazole => 4-Methyl-5-(2-phosphooxyethyl)thiazole. ATP + 5-(2-Hydroxyethyl)-4-methylthiazole <=> ADP + 4-Methyl-5-(2-phosphooxyethyl)thiazole (R04448, EC 2.7.1.50). Catalysed by hydroxyethylthiazole kinase: Tsac_2246.
(2) New starting compound: 4-Amino-5-hydroxymethyl-2-methylpyrimidine => 4-Amino-2-methyl-5-(phosphooxymethyl)pyrimidine. ATP + 4-Amino-5-hydroxymethyl-2-methylpyrimidine <=> ADP + 4-Amino-2-methyl-5-(phosphooxymethyl)pyrimidine (R03471, EC 2.7.1.49). Catalysed by hydroxymethylpyrimidine/phosphomethylpyrimidine kinase: Tsac_2248.
(3) 4-Amino-2-methyl-5-(phosphooxymethyl)pyrimidine => 4-Amino-5-hydroxymethyl-2-methylpyrimidine diphosphate. ATP + 4-Amino-2-methyl-5-(phosphooxymethyl)pyrimidine <=> ADP + 4-Amino-5-hydroxymethyl-2-methylpyrimidine diphosphate (R04509, EC 2.7.4.7). Catalysed by hydroxymethylpyrimidine/phosphomethylpyrimidine kinase: Tsac_2248.
(4) 4-Amino-5-hydroxymethyl-2-methylpyrimidine diphosphate + 4-Methyl-5-(2-phosphooxyethyl)thiazole => Thiamin monophosphate. 4-Amino-5-hydroxymethyl-2-methylpyrimidine diphosphate + 4-Methyl-5-(2-phosphooxyethyl)thiazole <=> Diphosphate + Thiamin monophosphate (R03223, EC 2.5.1.3). Catalysed by thiamine-phosphate pyrophosphorylase: Tsac_2245.

Thiamine biosynthesis, prokaryotes, AIR (+ DXP/tyrosine) => TMP/TPP (module M00127, partly present)
(1) Sulfur-carrier protein => Adenylyl-[sulfur-carrier protein]. Reaction R07459. No gene is listed for this step.
(2) Adenylyl-[sulfur-carrier protein] => Thiocarboxy-[sulfur-carrier protein]. [Enzyme]-S-sulfanylcysteine + Adenylyl-[sulfur-carrier protein] + Reduced acceptor <=> AMP + Thiocarboxy-[sulfur-carrier protein] + [Enzyme]-cysteine + Acceptor (R07461, EC 2.8.1.4). Catalysed by tRNA uracil 4-sulfurtransferase: Tsac_1555.
(3) New starting compound: L-Tyrosine => Iminoglycine. L-Tyrosine + S-Adenosyl-L-methionine + Reduced acceptor <=> Iminoglycine + 4-Cresol + 5'-Deoxyadenosine + L-Methionine + Acceptor (R10246, EC 4.1.99.19). Catalysed by 2-iminoacetate synthase: Tsac_2363.
(4) 1-Deoxy-D-xylulose 5-phosphate + Iminoglycine + Thiocarboxy-[sulfur-carrier protein] => 2-[(2R,5Z)-2-Carboxy-4-methylthiazol-5(2H)-ylidene]ethyl phosphate. Reaction R10247. No gene is listed for this step.
(5) 2-[(2R,5Z)-2-Carboxy-4-methylthiazol-5(2H)-ylidene]ethyl phosphate => 2-(2-Carboxy-4-methylthiazol-5-yl)ethyl phosphate. Reaction R09977. No gene is listed for this step.
(6) New starting compound: Aminoimidazole ribotide => 4-Amino-2-methyl-5-(phosphooxymethyl)pyrimidine. Aminoimidazole ribotide + S-Adenosyl-L-methionine <=> 4-Amino-2-methyl-5-(phosphooxymethyl)pyrimidine + 5'-Deoxyadenosine + L-Methionine + Formate + CO (R03472, EC 4.1.99.17). Catalysed by phosphomethylpyrimidine synthase: Tsac_1440.
(7) 4-Amino-2-methyl-5-(phosphooxymethyl)pyrimidine => 4-Amino-5-hydroxymethyl-2-methylpyrimidine diphosphate. Reaction R04509 (Tsac_2248), as in step 3 of module M00899.
(8) 4-Amino-5-hydroxymethyl-2-methylpyrimidine diphosphate + 2-(2-Carboxy-4-methylthiazol-5-yl)ethyl phosphate => Thiamin monophosphate. 4-Amino-5-hydroxymethyl-2-methylpyrimidine diphosphate + 2-(2-Carboxy-4-methylthiazol-5-yl)ethyl phosphate <=> Thiamin monophosphate + Diphosphate + CO2 (R10712, EC 2.5.1.3). Catalysed by thiamine-phosphate pyrophosphorylase: Tsac_2245.
(9) Thiamin monophosphate => Thiamin diphosphate. Reaction R00617. No gene is listed for this step.

Further reactions
Thiamin monophosphate => Thiamine. Thiamin monophosphate + H2O <=> Thiamine + Orthophosphate (R02135, EC 3.1.3.100). Catalysed by ribosome biogenesis GTPase / thiamine phosphate phosphatase: Tsac_1727.
Thiamine => Thiamin diphosphate. ATP + Thiamine <=> AMP + Thiamin diphosphate (R00619, EC 2.7.6.2). Catalysed by thiamine pyrophosphokinase: Tsac_1729.
Thiamin diphosphate => Thiamin monophosphate. Thiamin diphosphate + H2O <=> Thiamin monophosphate + Orthophosphate (R00615, EC 3.6.1.-). Catalysed by ribosome biogenesis GTPase / thiamine phosphate phosphatase: Tsac_1727.
Thiamin diphosphate => Thiamin triphosphate. Thiamin diphosphate + ADP <=> Thiamin triphosphate + AMP (R11319, EC 2.7.4.3). Catalysed by adenylate kinase: Tsac_1032.
D-Glyceraldehyde 3-phosphate + Pyruvate => 1-Deoxy-D-xylulose 5-phosphate. Pyruvate + D-Glyceraldehyde 3-phosphate <=> 1-Deoxy-D-xylulose 5-phosphate + CO2 (R05636, EC 2.2.1.7). Catalysed by 1-deoxy-D-xylulose-5-phosphate synthase: Tsac_1923.
[Enzyme]-cysteine + L-Cysteine => [Enzyme]-S-sulfanylcysteine. [Enzyme]-cysteine + L-Cysteine <=> [Enzyme]-S-sulfanylcysteine + L-Alanine (R07460, EC 2.8.1.7). Catalysed by cysteine desulfurase: Tsac_1989, Tsac_1554.

Modules complete in this genome
Thiamine salvage pathway, HMP/HET => TMP (M00899)
